Pathway: Pathogenic Escherichia coli infection - Candidatus Blochmannia ocreatus (nom. nud.)
KEGG pathway bocr05130
Organism: Candidatus Blochmannia ocreatus (nom. nud.) (Prokaryotes > Bacteria > Enterobacteria > Blochmanniella)
The steps and any description are KEGG's general ones. This genome's genes are matched to them by orthology.
Class: Human Diseases > Infectious disease: bacterial

Genes:
* gap (M9405_02110): type I glyceraldehyde-3-phosphate dehydrogenase [K00134; EC 1.2.1.12]
